A KEGG organism pathway
Organism: Brucella inopinata (Prokaryotes > Bacteria > Alphaproteobacteria > Brucella)
Genes are placed on KEGG's reference pathway by orthology. The organism may not use every step.

## Interactions and regulation (reference wiring, genes placed by orthology)
- BR141012304_10252 [acrA] group (BR141012304_10252 [acrA], BR141012304_10267 [acrA], BR141012304_11692 [acrA], BR141012304_20191 [acrA]) binds BR141012304_10251 [acrB] group (BR141012304_10251 [acrB], BR141012304_10266 [acrB], BR141012304_11691 [acrB], BR141012304_20190 [acrB]).
- The complex of BR141012304_10252 [acrA] group + BR141012304_10251 [acrB] group binds BR141012304_11563 [tolC].
- lpxA activates KDO2-lipid A.

## Genes
- BR141012304_10779: hypothetical protein [K03760; EC 2.7.8.43]
- BR141012304_11746: N-acetylmuramoyl-L-alanine amidase, family 3 [K01448; EC 3.5.1.28]
- BR141012304_10025: ErfK/YbiS/YcfS/YnhG family protein [K19236]
- BR141012304_10426: ErfK/YbiS/YcfS/YnhG family protein [K19236]
- BR141012304_10511: ErfK/YbiS/YcfS/YnhG family protein [K19236]
- BR141012304_11550: ErfK/YbiS/YcfS/YnhG family protein [K19236]
- BR141012304_20765: ErfK/YbiS/YcfS/YnhG family protein [K19236]
- BR141012304_11317: serine protease [K04771; EC 3.4.21.107]
- BR141012304_12029: peptidase Do [K04771; EC 3.4.21.107]
- BR141012304_10252: RND family efflux transporter MFP subunit [K03585]
- BR141012304_10267: hypothetical protein [K03585]
- BR141012304_11692: transporter [K03585]
- BR141012304_20191: HlyD family secretion protein [K03585]
- BR141012304_10251: acriflavin resistance protein [K18138]
- BR141012304_10266: acriflavin resistance protein [K18138]
- BR141012304_11691: hydrophobe/amphiphile efflux-1 family protein [K18138]
- BR141012304_20190: acriflavin resistance protein [K18138]
- BR141012304_11563: outer membrane efflux family protein [K12340]
- lpxA (BR141012304_11536): UDP-N-acetylglucosamine acyltransferase [K00677; EC 2.3.1.129]
- BR141012304_20445: hypothetical protein [K14205; EC 2.3.2.3]

The pathway described above: Cationic antimicrobial peptide (CAMP) resistance - Brucella inopinata
KEGG pathway bio01503
Class: Human Diseases > Drug resistance: antimicrobial

Cationic antimicrobial peptides (CAMPs) play an important role in host defense against microbial infection and are key components of the innate immune response. These are found among all classes of life ranging from prokaryotes to humans. In addition to the natural peptides, thousands of synthetic variants have been produced. CAMPs weaken the integrity of the bacterial inner and outer membranes and subsequently kill bacterial cells. On the other hand, bacteria have developed a number of mechanisms against CAMPs. These resistance mechanisms include decreased affinity to CAMPs by substitution of anionic cell surface constituents with cationic molecules; biosynthesis and crosslinking of cell envelope components; external trapping mechanisms that bind or neutralize the CAMPs by direct secretion of proteins, or the release of CAMPs binding molecules from the host cell surface; membrane efflux pumps; and production of peptidases.
